AMP biosynthesis via salvage pathway in Neotoma lepida

Class: Purine metabolism. Proteins placed by automatic annotation (unreviewed entries).

Sub-pathway: AMP from adenosine
Step 1 of 1: adenosine kinase (EC 2.7.1.20). Genes: A6R68_13087 (A0A1A6H3F9)
  adenosine + ATP = AMP + ADP + H(+) [RHEA:20824]
